Folate transport and metabolism - Xanthomonas fragariae
KEGG pathway xfr04981
Organism: Xanthomonas fragariae (Prokaryotes > Bacteria > other Gammaproteobacteria > Xanthomonas)
Projected from a reference pathway through KEGG orthologs, so not all of it need apply to this organism.
Class: Organismal Systems > Digestive system

Genes
* BER92_03515: 5-formyltetrahydrofolate cyclo-ligase [K01934; EC 6.3.3.2]
* BER92_04720: diacylglycerol kinase [K00287; EC 1.5.1.3]
* glyA (BER92_04480): serine hydroxymethyltransferase [K00600; EC 2.1.2.1]
* BER92_04710: thymidylate synthase [K00560; EC 2.1.1.45]
* BER92_12175: homocysteine S-methyltransferase [K00547; EC 2.1.1.10]
* BER92_08180: methionine synthase [K00548; EC 2.1.1.13]
* BER92_08185: 5-methyltetrahydrofolate--homocysteine methyltransferase [K00548; EC 2.1.1.13]
